Organism: Enterococcus gallinarum. Proteins placed by automatic annotation (unreviewed entries).

Sub-pathway: CTP from cytidine
Step 1 of 3: uridine/cytidine kinase (EC 2.7.1.48). Genes: udk (NCTC12360_02587, A0A1L8U342)
  uridine + ATP = UMP + ADP + H(+) [RHEA:16825]
  cytidine + ATP = CMP + ADP + H(+) [RHEA:24674]

Pathway: CTP biosynthesis via salvage pathway (pyrimidine metabolism) in Enterococcus gallinarum.
